Chorismate biosynthesis in Mesobacillus zeae

Class: Metabolic intermediate biosynthesis. Proteins placed by automatic annotation (unreviewed entries).

Sub-pathway: chorismate from D-erythrose 4-phosphate and phosphoenolpyruvate
Step 2 of 7: 3-dehydroquinate synthase (EC 4.2.3.4). Genes: aroB (D1970_18660, A0A398AY78)
  7-phospho-2-dehydro-3-deoxy-D-arabino-heptonate = 3-dehydroquinate + phosphate [RHEA:21968]
Step 3 of 7: 3-dehydroquinate dehydratase (EC 4.2.1.10). Genes: aroQ (D1970_14885, A0A398B2K7)
  3-dehydroquinate = 3-dehydroshikimate + H2O [RHEA:21096]
Step 4 of 7: shikimate dehydrogenase (NADP(+)) (EC 1.1.1.25). Genes: aroE (D1970_14280, A0A398B7T0)
  shikimate + NADP(+) = 3-dehydroshikimate + NADPH + H(+) [RHEA:17737]
Step 5 of 7: shikimate kinase (EC 2.7.1.71). Genes: aroK (D1970_14810, A0A398B4W6)
  shikimate + ATP = 3-phosphoshikimate + ADP + H(+) [RHEA:13121]
Step 6 of 7: 3-phosphoshikimate 1-carboxyvinyltransferase (EC 2.5.1.19). Genes: aroA (D1970_18640, A0A398B4D2)
  3-phosphoshikimate + phosphoenolpyruvate = 5-O-(1-carboxyvinyl)-3-phosphoshikimate + phosphate [RHEA:21256]
Step 7 of 7: chorismate synthase (EC 4.2.3.5). Genes: aroC (D1970_18665, A0A398B0Z5)
  5-O-(1-carboxyvinyl)-3-phosphoshikimate = chorismate + phosphate [RHEA:21020]
